Organism: Rubrobacter tropicus. Proteins placed by automatic annotation (unreviewed entries).

Sub-pathway: malonyl-CoA from acetyl-CoA
Step 1 of 1: biotin carboxylase (EC 6.3.4.14). Genes: accC (GBA63_00210, A0A6G8Q412), accC (GBA63_16295, A0A6G8QC25)
  N(6)-biotinyl-L-lysyl-[protein] + hydrogencarbonate + ATP = N(6)-carboxybiotinyl-L-lysyl-[protein] + ADP + phosphate + H(+) [RHEA:13501]
Step 1 of 1: acetyl-CoA carboxytransferase (EC 2.1.3.15). Genes: accD (GBA63_13645, A0A6G8QAV6), accA (GBA63_13640, A0A6G8QFA0)
  N(6)-carboxybiotinyl-L-lysyl-[protein] + acetyl-CoA = N(6)-biotinyl-L-lysyl-[protein] + malonyl-CoA [RHEA:54728]

Pathway: malonyl-CoA biosynthesis (lipid metabolism) in Rubrobacter tropicus.
